One subsystem of Gemmobacter-aquarius (paromita98/RECONSTRUCTION-OF-GENOME-SCALE-METABOLIC-MODEL), a genome-scale metabolic model of Paragemmobacter aquarius: 4 reactions and 5 genes.

- 2 Acetyl-CoA ⇌ CoA + Acetoacetyl-CoA in the cytosol. Acetyl-CoA:acetyl-CoA C-acetyltransferase (EC 2.3.1.9), encoded by NZ_CP028918_1_103069_101873 or NZ_CP028918_1_300559_301755 or NZ_CP028918_1_3120854_3119691 or NZ_CP028918_1_3271499_3272707. KEGG R00238; MetaNetX MNXR95194.
- Isopentenyldiphosphate ⇌ DMAPP in the cytosol. Isopentenyl-diphosphate delta3-delta2-isomerase (EC 5.3.3.2), encoded by NZ_CP028918_1_1126730_1127239. KEGG R01123; MetaNetX MNXR100796.
- Acetyl-CoA + Butyryl-CoA ⇌ CoA + 3-Oxohexanoyl-CoA in the cytosol. butanoyl-CoA:acetyl-CoA C-butanoyltransferase (EC 2.3.1.9, 2.3.1.16), no gene assigned. KEGG R01177; MetaNetX MNXR95196.
- Isopentenyl phosphate ⇌ DMAP in the cytosol. Isopentenyl phosphate isomerase (EC 5.3.3.2), encoded by NZ_CP028918_1_1126730_1127239.

Genes: NZ_CP028918_1_103069_101873, NZ_CP028918_1_300559_301755, NZ_CP028918_1_3120854_3119691, NZ_CP028918_1_3271499_3272707, NZ_CP028918_1_1126730_1127239

Subsystem: mevalonate pathway III (archaea)